# Vasopressin-regulated water reabsorption - Rhinolophus hipposideros (lesser horseshoe bat)
KEGG pathway rhii04962
Organism: Rhinolophus hipposideros (lesser horseshoe bat) (Eukaryotes > Animals > Mammals > Chiroptera)
Genes are placed on KEGG's reference pathway by orthology. The organism may not use every step.
Only part of this genome's gene assignments is listed here.
Class: Organismal Systems > Excretory system

Interactions and regulation (reference wiring, genes placed by orthology):
  Key: -> activation, -| inhibition, => induced expression, =| repressed expression, --- binding, -+- dissociation, ..> indirect effect, -/- lost interaction, ... state change.
  VAMP2 --- STX4
  LOC308490892/LOC308490893 -> ADCY3
  ADCY3 -> 3',5'-Cyclic AMP
  3',5'-Cyclic AMP -> PRKACB/PRKACA
  PRKACB/PRKACA -> CREB1 group (CREB1, CREB3L4, CREB3L2, CREB3L1, CREB3, CREB3L3, CREB5)

Genes:
  PRKACB (308500581): protein kinase A [K04345; EC 2.7.11.11]
  PRKACA (308509116): protein kinase A [K04345; EC 2.7.11.11]
  LOC308490892 (308490892): guanine nucleotide-binding protein G(s) subunit alpha [K04632]
  LOC308490893 (308490893): guanine nucleotide-binding protein G(s) subunit alpha [K04632]
  CREB1 (308498640): cyclic AMP-responsive element-binding protein 1 [K05870]
  RAB5A (308507805): Ras-related protein Rab-5A [K07887]
  RAB5B (308502608): Ras-related protein Rab-5B [K07888]
  RAB11A (308498253): Ras-related protein Rab-11A [K07904]
  ADCY3 (308506087): adenylate cyclase 3 [K08043; EC 4.6.1.1]
  CREB5 (308510290): cyclic AMP-responsive element-binding protein 5 [K09047]
  CREB3L4 (308487917): cyclic AMP-responsive element-binding protein 3 [K09048]
  CREB3L2 (308493079): cyclic AMP-responsive element-binding protein 3 [K09048]
  CREB3L1 (308503642): cyclic AMP-responsive element-binding protein 3 [K09048]
  CREB3 (308504621): cyclic AMP-responsive element-binding protein 3 [K09048]
  CREB3L3 (308509144): cyclic AMP-responsive element-binding protein 3 [K09048]
  DYNC1H1 (308497291): dynein cytoplasmic 1 heavy chain [K10413]
  DYNC1I2 (308498598): dynein cytoplasmic 1 intermediate chain [K10415]
  DYNC1I1 (308510328): dynein cytoplasmic 1 intermediate chain [K10415]
  DYNLL2 (308488275): dynein light chain LC8-type [K10418]
  DYNLL1 (308492287): dynein light chain LC8-type [K10418]
  LOC308492875 (308492875): dynein light chain LC8-type [K10418]
  LOC308498775 (308498775): dynein light chain LC8-type [K10418]
  DCTN4 (308491909): dynactin 4 [K10426]
  DCTN5 (308493819): dynactin 5 [K10427]
  LOC308491091 (308491091): dynactin 6 [K10428]
  DCTN6 (308496796): dynactin 6 [K10428]
  STX4 (308493738): syntaxin 4 [K13502]
  VAMP2 (308489165): vesicle-associated membrane protein 2 [K13504]
